Starch and sucrose metabolism - Nocardioides daphniae
KEGG pathway ndp00500
Organism: Nocardioides daphniae (Prokaryotes > Bacteria > Actinomycetota > Nocardioides)
The steps and any description are KEGG's general ones. This genome's genes are matched to them by orthology.
Class: Metabolism > Carbohydrate metabolism

Reactions:
- D-Glucose 1-phosphate => UDP-glucose. UTP + D-Glucose 1-phosphate <=> Diphosphate + UDP-glucose (R00289, EC 2.7.7.9). Catalysed by UTP--glucose-1-phosphate uridylyltransferase: E2C04_14715.
- D-Glucose => D-Glucose 6-phosphate. ATP + D-Glucose <=> ADP + D-Glucose 6-phosphate (R00299, EC 2.7.1.2). Catalysed by glucokinase: E2C04_06755.
- alpha,alpha-Trehalose => D-Glucose + beta-D-Glucose 1-phosphate. alpha,alpha-Trehalose + Orthophosphate <=> D-Glucose + beta-D-Glucose 1-phosphate (R02727, EC 2.4.1.64). Catalysed by alpha,alpha-trehalose phosphorylase: E2C04_15960.
- D-Glucose 6-phosphate <=> D-Fructose 6-phosphate (R00771, EC 5.3.1.9). Catalysed by glucose-6-phosphate isomerase: E2C04_08690.
- alpha,alpha'-Trehalose 6-phosphate => alpha,alpha-Trehalose. alpha,alpha'-Trehalose 6-phosphate + H2O <=> alpha,alpha-Trehalose + Orthophosphate (R02778, EC 3.1.3.12). Catalysed by trehalose 6-phosphate phosphatase: otsB (E2C04_14215).
- Cellobiose => D-Glucose. Cellobiose + H2O <=> 2 D-Glucose (R00306, EC 3.2.1.21). Catalysed by beta-glucosidase: E2C04_03800.
- Cellulose => Cellodextrin. Cellulose + H2O <=> Cellulose + Cellodextrin (R11307, EC 3.2.1.4). Catalysed by endoglucanase: E2C04_14270.
- Cellodextrin => Cellobiose + D-Glucose. Cellodextrin + (n-2) H2O <=> (n-2) D-Glucose + Cellobiose (R02887, EC 3.2.1.21). Catalysed by beta-glucosidase: E2C04_03800.
- Cellodextrin <=> Cellobiose (R11308, EC 3.2.1.4). Catalysed by endoglucanase: E2C04_14270.
- beta-D-Glucoside => D-Glucose. beta-D-Glucoside + H2O <=> D-Glucose + ROH (R03527, EC 3.2.1.21). Catalysed by beta-glucosidase: E2C04_03800.
